One subsystem of EMBL GEMs Kangiella sediminilitoris KCTC 23892, a genome-scale metabolic model of Kangiella sediminilitoris KCTC 23892: 4 reactions and 3 genes.
The model file names no subsystems; reactions are grouped by the subsystem or pathway that their identifiers have in BiGG, VMH, KEGG or MetaCyc, so a group may be only a fragment of its pathway.

reaction | equation | compartment | EC | gene rule | PMID
Catechol 2 3 dioxygenase | O2 + Catechol → 2-Hydroxymuconate semialdehyde | cytosol | 1.13.11.2 | WP_068990965.1 | -
2 Hydroxymuconate semialdehyde | H2O + NAD+ + 2-Hydroxymuconate semialdehyde → 3 H+ + NADH + 2-Hydroxymuconate | cytosol | 1.2.1.85 | WP_068993436.1 | -
4 oxalocrotonate tautomerase | 2-Hydroxymuconate ⇌ 4-oxalocrotonate | cytosol | 5.3.2.6 | - | -
4 oxalocrotonate decarboxylase | H+ + 4-oxalocrotonate → CO2 + 2-Oxopent-4-enoate | cytosol | - | WP_068991072.1 | -

Subsystem: Aromatic Compounds Degradation, Toluene Pathway